Glutamine biosynthesis in uncultured Gellertiella

Genome GCF_963457605.1 (Alphaproteobacteria); 5 of 6 orthologous groups present.

- GlnA, Glutamine synthetase (COG0174; EC 6.3.1.2): R2K59_RS01660 (WP_316654157.1, 469 aa), R2K59_RS04470 (WP_316655072.1, 455 aa), R2K59_RS07155 (WP_316655937.1, 424 aa), R2K59_RS10035 (WP_316650830.1, 435 aa), R2K59_RS14355 (WP_316652422.1, 476 aa), R2K59_RS14545 (WP_316657120.1, 454 aa), R2K59_RS16970 (WP_316653349.1, 452 aa)
  L-glutamate + NH4(+) + ATP = L-glutamine + ADP + phosphate + H(+)
- GltB1, Glutamate synthase domain 1 (COG0067; EC 1.4.1.13): R2K59_RS06550 (WP_316656982.1, 1568 aa), R2K59_RS10020 (WP_316650824.1, 298 aa)
  2 L-glutamate + NADP(+) = L-glutamine + 2-oxoglutarate + NADPH + H(+)
- GltB2, Glutamate synthase domain 2 (COG0069; EC 1.4.1.13): R2K59_RS06550 (WP_316656982.1, 1568 aa), R2K59_RS10030 (WP_316650828.1, 442 aa)
  2 L-glutamate + NADP(+) = L-glutamine + 2-oxoglutarate + NADPH + H(+)
- GltB3, Glutamate synthase domain 3 (COG0070; EC 1.4.1.13): R2K59_RS06550 (WP_316656982.1, 1568 aa), R2K59_RS10025 (WP_316650826.1, 228 aa)
  2 L-glutamate + NADP(+) = L-glutamine + 2-oxoglutarate + NADPH + H(+)
- GltD, NADPH-dependent glutamate synthase small chain (COG0493; EC 1.4.1.13): R2K59_RS05760 (WP_316655459.1, 453 aa), R2K59_RS06540 (WP_316655741.1, 484 aa), R2K59_RS07130 (WP_316655927.1, 672 aa), R2K59_RS10155 (WP_316650872.1, 700 aa)
  2 L-glutamate + NADP(+) = L-glutamine + 2-oxoglutarate + NADPH + H(+)
Not found in this genome: GdhA (COG0334)
